MapMan bin: Cell wall organisation > hemicellulose > xylan > biosynthesis > xylosyltransferase activities > xylosyltransferase (IRX9)
Species: Glycine max
Database: MapMan bin assignment (PLAZA 5.0)
Identifier: 21.2.2.1.3.1
Parent bin: Cell wall organisation > hemicellulose > xylan > biosynthesis > xylosyltransferase activities

Genes assigned to this bin (8):
- LOC100803434 (beta-1,4-xylosyltransferase IRX9)
- LOC100785607 (beta-1,4-xylosyltransferase IRX9)
- LOC100789348 (probable beta-1,4-xylosyltransferase IRX9H)
- LOC100809892 (probable beta-1,4-xylosyltransferase IRX9H)
- LOC100777749 (beta-1,4-xylosyltransferase IRX9)
- LOC100782450 (beta-1,4-xylosyltransferase IRX9)
- LOC100790621 (probable beta-1,4-xylosyltransferase IRX9H)
- LOC100808765 (probable beta-1,4-xylosyltransferase IRX9H-like)
